5-phospho-alpha-D-ribose 1-diphosphate biosynthesis in Dinothrombium tinctorium

Class: Metabolic intermediate biosynthesis. Proteins placed by automatic annotation (unreviewed entries).

Sub-pathway: 5-phospho-alpha-D-ribose 1-diphosphate from D-ribose 5-phosphate (route I)
Step 1 of 1: ribose-phosphate diphosphokinase (EC 2.7.6.1). Genes: B4U79_14179 (A0A443QZF6)
  D-ribose 5-phosphate + ATP = 5-phospho-alpha-D-ribose 1-diphosphate + AMP + H(+) [RHEA:15609]
